L-histidine degradation into L-glutamate in Brachyspira hyodysenteriae ATCC 27164

Class: Amino-acid degradation. Proteins placed by automatic annotation (unreviewed entries).

Sub-pathway: N-formimidoyl-L-glutamate from L-histidine
Step 3 of 3: imidazolonepropionase (EC 3.5.2.7). Genes: BHYOB78_11970 (A0A3B6VU37)
  4-imidazolone-5-propanoate + H2O = N-formimidoyl-L-glutamate [RHEA:23660]
